Organism: Streptomyces paradoxus. Proteins placed by automatic annotation (unreviewed entries).

Sub-pathway: L-threonine from L-aspartate
Step 1 of 5: aspartate kinase (EC 2.7.2.4). Genes: HNR57_003375 (A0A7W9TB85)
  L-aspartate + ATP = 4-phospho-L-aspartate + ADP [RHEA:23776]
Step 2 of 5: aspartate-semialdehyde dehydrogenase (EC 1.2.1.11). Genes: asd (HNR57_001573, A0A7W9T816), asd (HNR57_003376, A0A7W9TCH4)
  L-aspartate 4-semialdehyde + phosphate + NADP(+) = 4-phospho-L-aspartate + NADPH + H(+) [RHEA:24284]
Step 3 of 5: homoserine dehydrogenase (EC 1.1.1.3). Genes: HNR57_007355 (A0A7W9TIQ6), HNR57_002829 (A0A7W9WH82)
  L-homoserine + NAD(+) = L-aspartate 4-semialdehyde + NADH + H(+) [RHEA:15757]
  L-homoserine + NADP(+) = L-aspartate 4-semialdehyde + NADPH + H(+) [RHEA:15761]
Step 4 of 5: homoserine kinase (EC 2.7.1.39). Genes: thrB (HNR57_002831, A0A7W9WGR2)
  L-homoserine + ATP = O-phospho-L-homoserine + ADP + H(+) [RHEA:13985]
Step 5 of 5: threonine synthase (EC 4.2.3.1). Genes: HNR57_002830 (A0A7W9WI03)
  O-phospho-L-homoserine + H2O = L-threonine + phosphate [RHEA:10840]

Pathway: L-threonine biosynthesis (amino-acid biosynthesis) in Streptomyces paradoxus.
